MapMan bin: Cell cycle organisation > mitosis and meiosis > sister chromatid separation > cohesin loading
Species: Malus domestica
Database: MapMan bin assignment (PLAZA 5.0)
Identifier: 13.3.4.2
Parent bin: Cell cycle organisation > mitosis and meiosis > sister chromatid separation
Child terms with annotated genes: Cell cycle organisation > mitosis and meiosis > sister chromatid separation > cohesin loading > SCC2-SCC4 adherin complex (3); Cell cycle organisation > mitosis and meiosis > sister chromatid separation > cohesin loading > adherin-recruiting kinase (CDC7) (3)

Cell cycle organisation > mitosis and meiosis > sister chromatid separation > cohesin loading > SCC2-SCC4 adherin complex (3):
- MD03G1047100
- MD09G1064300
- MD17G1057600

Cell cycle organisation > mitosis and meiosis > sister chromatid separation > cohesin loading > adherin-recruiting kinase (CDC7) (3):
MD07G1109800, MD06G1048400, MD04G1051700
